1841863.17 (emmamglass/ProbioticsAndWomensHealth): Sphingolipid metabolism
Organism: Gordonibacter massiliensis (ex Traore et al. 2017)
4 reactions and 5 genes.
The model file names no subsystems; reactions are grouped by the subsystem or pathway that their identifiers have in BiGG, VMH, KEGG or MetaCyc, so a group may be only a fragment of its pathway.
Gene identifiers with a prefix, such as bbi:BBIF_0507, appear to be sequence matches in KEGG and can belong to other species.

1. R06099 (rxn15402_c), EC 3.2.1.23
   LacCer + H2O ⇌ alpha-D-Galactose + Glucocerebroside  (cytosol)
   Genes: bbi:BBIF_0507 or tsa:AciPR4_1526

2. D-Glucosyl-N-acylsphingosine glucohydrolase (rxn15218_c), EC 3.2.1.45
   H2O + Glucocerebroside ⇌ Ceramide + ALPHA-D-GLUCOSE  (cytosol)
   Genes: eyy:EGYY_03550

3. N-Acylsphingosine amidohydrolase (rxn15216_c), EC 3.5.1.23
   H2O + Ceramide ⇌ Sphingoid + Fatty acid  (cytosol)
   Genes: keu:S101446_00554

4. Sulfatide sulfohydrolase (rxn06798_c), EC 3.1.6.1, 3.1.6.8
   Sulfatide + H2O ⇌ Cerebroside + Sulfate + H+  (cytosol)
   Genes: vir:X953_15095

Genes: bbi:BBIF_0507, tsa:AciPR4_1526, eyy:EGYY_03550, keu:S101446_00554, vir:X953_15095